L-phenylalanine degradation in Paenirhodobacter ferrireducens

Class: Amino-acid degradation. Proteins placed by automatic annotation (unreviewed entries).

Other members. Genes: fahA (EOW65_10495, A0A443LGM9)
